A KEGG organism pathway
Organism: Kluyveromyces marxianus (Eukaryotes > Fungi > Ascomycetes > Saccharomycetes)
Genes are placed on KEGG's reference pathway by orthology. The organism may not use every step.

[Genes]
CRD48_mgr01: large ribosomal RNA [K26194]
CRD48_mgr02: small ribosomal RNA [K26193]
RpL37a (KLMA_10083): ribosomal 60S subunit protein L37 [K02922]
MRPL17 (KLMA_10130): 54S ribosomal protein L17 [K17427]
MRPL33 (KLMA_10276): 54S ribosomal protein L33 [K02907]
MRPL44 (KLMA_10301): hypothetical protein [K17434]
RPL17B (KLMA_10376): ribosomal 60S subunit protein L17 [K02880]
KLMA_10573
rplM (KLMA_10615): 54S ribosomal protein L23 [K02871]
MNP1 (KLMA_10643): 39S ribosomal protein L12 [K02935]
MRPL25 (KLMA_10669): 54S ribosomal protein L25 [K17438]
RPS16 (KLMA_10700): 40S ribosomal protein S16 [K02960]
RPL13A (KLMA_10701): ribosomal 60S subunit protein L13 [K02873]
RPP1A (KLMA_10702): 60S acidic ribosomal protein P1-alpha [K02942]
RPL21A (KLMA_10769): 60S ribosomal protein L21-A [K02889]
RPS6 (KLMA_10786): 40S ribosomal protein S5 [K02991]
RPL30 (KLMA_20053): 60S ribosomal protein L30 [K02908]
RPL24 (KLMA_20054): 60S ribosomal protein L24 [K02896]
KLMA_20091: ribosomal protein S27 [K02978]
MRPL32 (KLMA_20108): mitochondrial 54S ribosomal protein YmL32 [K02911]
RPS2 (KLMA_20268): 40S ribosomal protein S2 [K02981]
RPL20B (KLMA_20318): 60S ribosomal protein L20 [K02882]
MRPL51 (KLMA_20335): 54S ribosomal protein L51 [K17424]
RPL11 (KLMA_20339): 60S ribosomal protein L11 [K02868]
KLMA_20355: 60S acidic ribosomal protein P2-alpha [K02943]
RPS15 (KLMA_20356): 40S ribosomal protein S15 [K02958]
MRPS12 (KLMA_20395): 37S ribosomal protein S12 [K02950]
RSM19 (KLMA_20397): small subunit ribosomal protein S19 [K02965]
RPL28 (KLMA_20403): ribosomal 60S subunit protein L28 [K02900]
RLP7 (KLMA_20482): ribosome biogenesis protein RLP7 [K02937]
RPS26A (KLMA_20492): 40S ribosomal protein S26-A [K02976]
RPL22A (KLMA_20495): 60S ribosomal protein L22-A [K02891]
RSM18 (KLMA_20511): mitochondrial 37S ribosomal protein RSM18 [K02963]
RPL27A (KLMA_20558): 60S ribosomal protein L27-A [K02901]
KLMA_20590: 60S acidic ribosomal protein P2-B [K02943]
MRPS8 (KLMA_20652): small subunit ribosomal protein S8 [K02994]
rplK (KLMA_20736): 54S ribosomal protein L19 [K02867]
RPS3 (KLMA_20742): 40S ribosomal protein S3 [K02985]
RPL44 (KLMA_20762): uncharacterized protein [K02929]
RPL33B (KLMA_20783): 60S ribosomal protein L33-B [K02917]
RPL5 (KLMA_20800): 60S ribosomal protein L5 [K02932]
MRP4 (KLMA_30062): 37S ribosomal protein MRP4 [K02967]
RPL14B (KLMA_30066): 60S ribosomal protein L14-B [K02875]
MRP17 (KLMA_30068): 37S ribosomal protein MRP17 [K02990]
ASC1 (KLMA_30115): guanine nucleotide-binding protein subunit beta-like protein [K14753]
MRPL2 (KLMA_30147): large subunit ribosomal protein L27 [K02899]
MRPL49 (KLMA_30159): 54S ribosomal protein L49 [K02888]
RPL3 (KLMA_30264): 60S ribosomal protein L3 [K02925]
MRPL15 (KLMA_30308): 54S ribosomal protein L15 [K17437]
KLMA_30391: 37S ribosomal protein SWS2 [K02952]
MRPL40 (KLMA_30464): 54S ribosomal protein L40 [K02895]
rplE (KLMA_30520): 54S ribosomal protein L7 [K02931]
MRPL28 (KLMA_30535): 54S ribosomal protein L28 [K17421]
MRPL11 (KLMA_30605): 54S ribosomal protein L11 [K02864]
RML2 (KLMA_30658): large subunit ribosomal protein L2 [K02886]
RPL12B (KLMA_30664): 60S ribosomal protein L12 [K02870]
RPL40B (KLMA_30712): ubiquitin-60S ribosomal protein L40 [K02927]
RPL38 (KLMA_40039): 60S ribosomal protein L38 [K02923]
RPL15B (KLMA_40080): 60S ribosomal protein L15-B [K02877]
RPS13 (KLMA_40094): 40S ribosomal protein S13 [K02953]
KLMA_40120: 30S ribosomal protein S10 [K02946]
KLMA_40143: 54S ribosomal protein L34 [K02914]
KLMA_40144: 54S ribosomal protein L1 [K02863]
RPS28 (KLMA_40189): 40S ribosomal protein S28 [K02979]
MRPS9 (KLMA_40221): 40S ribosomal protein S9 [K02996]
KLMA_40239: 37S ribosomal protein S28 [K02956]
KLMA_40327: 37S ribosomal protein S16 [K02959]
RPL25 (KLMA_40393): ribosomal protein L23 [K02893]
MRPS18 (KLMA_40394): 37S ribosomal protein S18 [K02948]
RPS24B (KLMA_40405): 40S ribosomal protein S24 [K02974]
RPL6B (KLMA_40443): 60S ribosomal protein L6-B [K02934]
RPL31 (KLMA_40452): 60S ribosomal protein L31-A [K02910]
RPS4B (KLMA_40482): 40S ribosomal protein S4 [K02987]
RSM23 (KLMA_40548): 37S ribosomal protein S23 [K17408]
RPL10A (KLMA_40558): 60S ribosomal protein L10a [K02865]
rps13 (KLMA_40577): 40S ribosomal protein S18 [K02964]
YML6 (KLMA_40578): 54S ribosomal protein YmL6 [K02926]
RPS17A (KLMA_40581): 40S ribosomal protein S17-B [K02962]
KLMA_40607: 54S ribosomal protein L39 [K02913]
RPS12 (KLMA_50008): 40S ribosomal protein S12 [K02951]
MRPL37 (KLMA_50070): 54S ribosomal protein L37 [K17435]
MRPL8 (KLMA_50075): 54S ribosomal protein L8 [K02879]
MRPL27 (KLMA_50086): 54S ribosomal protein L27 [K17422]
RPS1 (KLMA_50170): 40S ribosomal protein S1 [K02984]
MRPL4 (KLMA_50175): 54S ribosomal protein L4 [K17428]
MRP20 (KLMA_50188): 54S ribosomal protein L41 [K02892]
RPL26B (KLMA_50194): 60S ribosomal protein L26-B [K02898]
RPP0 (KLMA_50200): 60S acidic ribosomal protein P0 [K02941]
RPS25B (KLMA_50210): 40S ribosomal protein S25 [K02975]
RPL4B (KLMA_50245): 60S ribosomal protein L4-B [K02930]
MRP49 (KLMA_50247): 54S ribosomal protein MRP49 [K17440]
RPS22 (KLMA_50262): 40S ribosomal protein S22 [K02957]
RPS14 (KLMA_50264): 40S ribosomal protein S14 [K02955]
RPS10A (KLMA_50288): 40S ribosomal protein S10-A [K02947]
MRPL24 (KLMA_50325): 54S ribosomal protein L24 [K02902]
MRPS17 (KLMA_50336): 37S ribosomal protein S17 [K02961]
MRPL35 (KLMA_50350): 54S ribosomal protein L35 [K17439]
RPL2 (KLMA_50473): 60S ribosomal protein L2 [K02938]
KLMA_50474: 60S ribosomal protein L29 [K02905]
RSM24 (KLMA_50547): 37S ribosomal protein S24 [K17413]
ubi3 (KLMA_50559): ubiquitin-40S ribosomal protein S27a [K02977]
rplF (KLMA_60063): 54S ribosomal protein L6 [K02933]
rplC (KLMA_60064): 54S ribosomal protein L9 [K02906]
RSM27 (KLMA_60068): mitochondral 37S ribosomal protein S27 [K17411]
KLMA_60069: 40S ribosomal protein S0 [K02998]
KLMA_60313: 40S ribosomal protein S20 [K02969]
KLMA_60348: uncharacterized protein [K02919]
KLMA_60405: 37S ribosomal protein YMR-31 [K17417]
RPS5 (KLMA_60438): 40S ribosomal protein S5 [K02989]
IMG1 (KLMA_60473): 54S ribosomal protein IMG1 [K02884]
RPP1B (KLMA_60491): 60S acidic ribosomal protein P1-beta [K02942]
RPL35B (KLMA_60504): 60S ribosomal protein L35 [K02918]
RPL16A (KLMA_60532): 60S ribosomal protein L16-A [K02872]
RPL9B (KLMA_60540): 60S ribosomal protein L9-B [K02940]
RPL10 (KLMA_70037): 60S ribosomal protein L10 [K02866]
RPS29 (KLMA_70068): 40S ribosomal protein S29 [K02980]
RSM7 (KLMA_70097): 37S ribosomal protein S7 [K02992]
RPL32 (KLMA_70149): 60S ribosomal protein L32 [K02912]
KLMA_70151: 37S ribosomal protein MRP21 [K17415]
RPL23B (KLMA_70155): 60S ribosomal protein L23 [K02894]
RPL34B (KLMA_70190): 60S ribosomal protein L34-B [K02915]
IMG2 (KLMA_70198): 54S ribosomal protein IMG2 [K17430]
KLMA_70269: 40S ribosomal protein MRP2 [K02954]
rps12 (KLMA_70297): 40S ribosomal protein S23 [K02973]
MRPS5 (KLMA_70308): 37S ribosomal protein S5 [K02988]
RPL19B (KLMA_70358): 60S ribosomal protein L19 [K02885]
MRP10 (KLMA_70403): small subunit ribosomal protein S37 [K27290]
RLP24 (KLMA_80081): ribosome biogenesis protein RLP24 [K02896]
RPL9B (KLMA_80096): 60S ribosomal protein L9-B [K02940]
RSM25 (KLMA_80127): 37S ribosomal protein S25 [K17402]
RPS7A (KLMA_80222): 40S ribosomal protein S7-A [K02993]
rplO (KLMA_80281): 54S ribosomal protein L10 [K02876]
RPS8B (KLMA_80365): 40S ribosomal protein S8 [K02995]
RPL8B (KLMA_80413): 60S ribosomal protein L8-B [K02936]
KLMA_R532
KLMA_R533: 18S ribosomal RNA [K01979]
KLMA_R535
KLMA_R536

The pathway described above: Ribosome - Kluyveromyces marxianus
KEGG pathway kmx03010
Class: Genetic Information Processing > Translation
